Organism: Ferrovibrio terrae. Proteins placed by automatic annotation (unreviewed entries).

Sub-pathway: L-glutamate from L-proline
Step 2 of 2: L-glutamate gamma-semialdehyde dehydrogenase (EC 1.2.1.88); proline dehydrogenase (EC 1.5.5.2). Genes: putA (FNB15_14180, A0A516H3J1)
  L-glutamate 5-semialdehyde + NAD(+) + H2O = L-glutamate + NADH + 2 H(+) [RHEA:30235]
  L-proline + a quinone = (S)-1-pyrroline-5-carboxylate + a quinol + H(+) [RHEA:23784]

Pathway: L-proline degradation into L-glutamate (amino-acid degradation) in Ferrovibrio terrae.
